Organism: Paeniglutamicibacter cryotolerans. Proteins placed by automatic annotation (unreviewed entries).

Sub-pathway: isopentenyl diphosphate from 1-deoxy-D-xylulose 5-phosphate
Step 1 of 6: 1-deoxy-D-xylulose-5-phosphate reductoisomerase (EC 1.1.1.267). Genes: dxr (E9229_002326, A0A839QND2)
  2-C-methyl-D-erythritol 4-phosphate + NADP(+) = 1-deoxy-D-xylulose 5-phosphate + NADPH + H(+) [RHEA:13717]
Step 2 of 6: 2-C-methyl-D-erythritol 4-phosphate cytidylyltransferase (EC 2.7.7.60). Genes: ispD (E9229_001555, A0A839QKS1)
  2-C-methyl-D-erythritol 4-phosphate + CTP + H(+) = 4-CDP-2-C-methyl-D-erythritol + diphosphate [RHEA:13429]
Step 3 of 6: 4-(cytidine 5'-diphospho)-2-C-methyl-D-erythritol kinase (EC 2.7.1.148). Genes: ispE (E9229_002161, A0A839QJE7)
  4-CDP-2-C-methyl-D-erythritol + ATP = 4-CDP-2-C-methyl-D-erythritol 2-phosphate + ADP + H(+) [RHEA:18437]
Step 4 of 6: 2-C-methyl-D-erythritol 2,4-cyclodiphosphate synthase (EC 4.6.1.12). Genes: ispF (E9229_001556, A0A839QLA3)
  4-CDP-2-C-methyl-D-erythritol 2-phosphate = 2-C-methyl-D-erythritol 2,4-cyclic diphosphate + CMP [RHEA:23864]
Step 5 of 6: (E)-4-hydroxy-3-methylbut-2-enyl-diphosphate synthase (flavodoxin) (EC 1.17.7.3). Genes: ispG (E9229_002333, A0A839QSA5)
  (2E)-4-hydroxy-3-methylbut-2-enyl diphosphate + oxidized [flavodoxin] + H2O + 2 H(+) = 2-C-methyl-D-erythritol 2,4-cyclic diphosphate + reduced [flavodoxin] [RHEA:43604]
Step 6 of 6: 4-hydroxy-3-methylbut-2-enyl diphosphate reductase (EC 1.17.7.4). Genes: ispH (E9229_000020, A0A839QCI4)
  dimethylallyl diphosphate + 2 oxidized [2Fe-2S]-[ferredoxin] + H2O = (2E)-4-hydroxy-3-methylbut-2-enyl diphosphate + 2 reduced [2Fe-2S]-[ferredoxin] + 2 H(+) [RHEA:24825]
  isopentenyl diphosphate + 2 oxidized [2Fe-2S]-[ferredoxin] + H2O = (2E)-4-hydroxy-3-methylbut-2-enyl diphosphate + 2 reduced [2Fe-2S]-[ferredoxin] + 2 H(+) [RHEA:24488]

Pathway: isopentenyl diphosphate biosynthesis via DXP pathway (isoprenoid biosynthesis) in Paeniglutamicibacter cryotolerans.
